A KEGG organism pathway
Organism: Chlorobium phaeobacteroides BS1 (Prokaryotes > Bacteria > Chlorobiota > Chlorobium)
Projected from a reference pathway through KEGG orthologs, so not all of it need apply to this organism.

## Reaction sequence 1
1. L-Aspartate => 4-Phospho-L-aspartate. ATP + L-Aspartate <=> ADP + 4-Phospho-L-aspartate (R00480, EC 2.7.2.4). Catalysed by aspartate kinase: Cphamn1_2445; bifunctional aspartokinase / homoserine dehydrogenase 1: Cphamn1_0299.
2. 4-Phospho-L-aspartate => L-Aspartate 4-semialdehyde. L-Aspartate 4-semialdehyde + Orthophosphate + NADP+ <=> 4-Phospho-L-aspartate + NADPH + H+ (R02291, EC 1.2.1.11). Catalysed by aspartate-semialdehyde dehydrogenase: Cphamn1_2183.
3. L-Aspartate 4-semialdehyde <=> L-Homoserine. L-Homoserine + NAD+ <=> L-Aspartate 4-semialdehyde + NADH + H+ (R01773, EC 1.1.1.3). Catalysed by bifunctional aspartokinase / homoserine dehydrogenase 1: Cphamn1_0299. Alternatively: L-Homoserine + NADP+ <=> L-Aspartate 4-semialdehyde + NADPH + H+ (R01775, EC 1.1.1.3). Catalysed by bifunctional aspartokinase / homoserine dehydrogenase 1: Cphamn1_0299.
4. L-Homoserine => O-Phospho-L-homoserine. ATP + L-Homoserine <=> ADP + O-Phospho-L-homoserine (R01771, EC 2.7.1.39). Catalysed by homoserine kinase: Cphamn1_0296.
5. O-Phospho-L-homoserine => L-Threonine. O-Phospho-L-homoserine + H2O <=> L-Threonine + Orthophosphate (R01466, EC 4.2.3.1). Catalysed by threonine synthase: Cphamn1_0295.

## Reaction sequence 2
1. 3-Phospho-D-glycerate <=> 3-Phosphonooxypyruvate. 3-Phospho-D-glycerate + NAD+ <=> 3-Phosphonooxypyruvate + NADH + H+ (R01513, EC 1.1.1.95). Catalysed by D-3-phosphoglycerate dehydrogenase / 2-oxoglutarate reductase: Cphamn1_1569.
2. 3-Phosphonooxypyruvate <=> O-Phospho-L-serine. O-Phospho-L-serine + 2-Oxoglutarate <=> 3-Phosphonooxypyruvate + L-Glutamate (R04173, EC 2.6.1.52). Catalysed by phosphoserine aminotransferase: Cphamn1_1568.
3. O-Phospho-L-serine => L-Serine. O-Phospho-L-serine + H2O <=> L-Serine + Orthophosphate (R00582, EC 3.1.3.3). Catalysed by phosphoserine phosphatase: Cphamn1_0341.

## Reaction sequence 3
1. Glycine + Lipoylprotein <=> [Protein]-S8-aminomethyldihydrolipoyllysine + CO2 (R03425, EC 1.4.4.2). Catalysed by glycine cleavage system P protein (glycine dehydrogenase) subunit 1: Cphamn1_0592.
2. [Protein]-S8-aminomethyldihydrolipoyllysine + Tetrahydrofolate <=> Dihydrolipoylprotein + 5,10-Methylenetetrahydrofolate + Ammonia (R04125, EC 2.1.2.10). Catalysed by glycine cleavage system T protein (aminomethyltransferase): Cphamn1_2020.
3. Dihydrolipoylprotein => Lipoylprotein. Dihydrolipoylprotein + NAD+ <=> Lipoylprotein + NADH + H+ (R03815, EC 1.8.1.4). Catalysed by dihydrolipoyl dehydrogenase: Cphamn1_1045.
4. From the substrate of step 2: Glycine + Tetrahydrofolate => Ammonia + 5,10-Methylenetetrahydrofolate. Glycine + Tetrahydrofolate + NAD+ <=> 5,10-Methylenetetrahydrofolate + Ammonia + CO2 + NADH + H+ (R01221, EC 1.4.1.27). Catalysed by glycine cleavage system P protein (glycine dehydrogenase) subunit 1: Cphamn1_0592; dihydrolipoyl dehydrogenase: Cphamn1_1045; glycine cleavage system T protein (aminomethyltransferase): Cphamn1_2020; glycine cleavage system H protein: Cphamn1_0591.

## Further reactions
- Glycine <=> L-Serine. 5,10-Methylenetetrahydrofolate + Glycine + H2O <=> Tetrahydrofolate + L-Serine (R00945, EC 2.1.2.1). Catalysed by glycine hydroxymethyltransferase: Cphamn1_0630.
- L-Serine + L-Homocysteine => L-Cystathionine. L-Serine + L-Homocysteine <=> L-Cystathionine + H2O (R01290, EC 4.2.1.22). Catalysed by cystathionine beta-synthase: Cphamn1_2178.
- L-Serine => L-Cysteine. L-Serine + Hydrogen sulfide <=> L-Cysteine + H2O (R00891, EC 4.2.1.22). Catalysed by cystathionine beta-synthase: Cphamn1_2178.
- L-Serine => Phosphatidylserine. CDP-diacylglycerol + L-Serine <=> CMP + Phosphatidylserine (R01800, EC 2.7.8.8). Catalysed by CDP-diacylglycerol---serine O-phosphatidyltransferase: Cphamn1_1009.
- L-Serine => L-Tryptophan. L-Serine + Indoleglycerol phosphate <=> L-Tryptophan + D-Glyceraldehyde 3-phosphate + H2O (R02722, EC 4.2.1.20). Catalysed by tryptophan synthase alpha chain: Cphamn1_0786; tryptophan synthase beta chain: Cphamn1_0776; tryptophan synthase beta chain: Cphamn1_0356.
- 2-Phospho-D-glycerate <=> 3-Phospho-D-glycerate (R01518, EC 5.4.2.11). Catalysed by 2,3-bisphosphoglycerate-dependent phosphoglycerate mutase: Cphamn1_0671.

## Compounds on the reference map, across all species
CO2; Ammonia; Pyruvate; Glycine; Glyoxylate; L-Aspartate; L-Serine; L-Tryptophan; L-Cysteine; Tetrahydrofolate; 2-Oxobutanoate; Choline; 5,10-Methylenetetrahydrofolate; Hydroxypyruvate; L-Threonine; 3-Phospho-D-glycerate; Sarcosine; D-Glycerate; L-Homoserine; Creatine; 5-Aminolevulinate; L-Aspartate 4-semialdehyde; Methylglyoxal; Betaine aldehyde; Guanidinoacetate; 2-Phospho-D-glycerate; Betaine; D-Serine; 1,3-Diaminopropane; O-Phospho-L-serine; N,N-Dimethylglycine; O-Phospho-L-homoserine; [Protein]-S8-aminomethyldihydrolipoyllysine; Aminoacetone; Lipoylprotein; L-Cystathionine; Phosphatidylserine; Dihydrolipoylprotein; 4-Phospho-L-aspartate; (R)-1-Aminopropan-2-ol; 3-Phosphonooxypyruvate; L-2,4-Diaminobutanoate; L-2-Amino-3-oxobutanoic acid; L-Allothreonine; Ectoine; N(gamma)-Acetyldiaminobutyrate; 5-Hydroxyectoine; N(alpha)-Acetyl-L-2,4-diaminobutyrate

Name of this pathway: Glycine, serine and threonine metabolism - Chlorobium phaeobacteroides BS1
KEGG pathway cpb00260
Class: Metabolism > Amino acid metabolism

Serine is derived from 3-phospho-D-glycerate, an intermediate of glycolysis, and glycine is derived from serine. Threonine is an essential amino acid, which animals cannot synthesize. In bacteria and plants, threonine is derived from aspartate.

## Modules complete in this genome
- Serine biosynthesis, glycerate-3P => serine (M00020)
- Threonine biosynthesis, aspartate => homoserine => threonine (M00018)

## Related pathways
- Glycolysis / Gluconeogenesis; Citrate cycle (TCA cycle); Purine metabolism; Alanine, aspartate and glutamate metabolism; Cysteine and methionine metabolism; Valine, leucine and isoleucine biosynthesis; Lysine biosynthesis; Arginine and proline metabolism; Cyanoamino acid metabolism; D-Amino acid metabolism; Glycerophospholipid metabolism; Pyruvate metabolism; Glyoxylate and dicarboxylate metabolism; Propanoate metabolism; Methane metabolism; Porphyrin metabolism; Sulfur metabolism
